TCA cycle, glyoxylate bypass in Acidocella MX-AZ03

Genome GCF_027626035.1 (Alphaproteobacteria); 1 of 2 orthologous groups present.

- AceA, Isocitrate lyase (COG2224; EC 4.1.3.1): GT370_RS16790 (WP_008495013.1, 531 aa)
  D-threo-isocitrate = glyoxylate + succinate
Not found in this genome: AceB (COG2225)
